A KEGG organism pathway
Organism: Actinomadura parvosata subsp. kistnae (Prokaryotes > Bacteria > Actinomycetota > Nonomuraea)
Genes are placed on KEGG's reference pathway by orthology. The organism may not use every step.
Only part of this genome's gene assignments is listed here.

Reactions
* Dolichyl phosphate D-mannose + [Protein]-L-serine => (Man)1 (Ser/Thr)1. Dolichyl phosphate D-mannose + [Protein]-L-serine <=> Dolichyl phosphate + G13027 (R07620, EC 2.4.1.109). Catalysed by dolichyl-phosphate-mannose-protein mannosyltransferase: BKM31_50715, BKM31_50725.

Name of this pathway: Mannose type O-glycan biosynthesis - Actinomadura parvosata subsp. kistnae
KEGG pathway noa00515
Class: Metabolism > Glycan biosynthesis and metabolism
